S-adenosyl-L-methionine biosynthesis in Parashewanella spongiae

Class: Amino-acid biosynthesis. Proteins placed by automatic annotation (unreviewed entries).

Sub-pathway: S-adenosyl-L-methionine from L-methionine
Step 1 of 1: methionine adenosyltransferase (EC 2.5.1.6). Genes: metK (D5R81_02860, A0A3A6U4B9)
  L-methionine + ATP + H2O = S-adenosyl-L-methionine + phosphate + diphosphate [RHEA:21080]
